# Viral life cycle - HIV-1 - Acinetobacter nosocomialis
KEGG pathway ano03250
Organism: Acinetobacter nosocomialis (Prokaryotes > Bacteria > other Gammaproteobacteria > Acinetobacter)
Genes are placed on KEGG's reference pathway by orthology. The organism may not use every step.
Class: Genetic Information Processing > Information processing in viruses

Genes:
* RR32_17990: peptidylprolyl isomerase [K03767; EC 5.2.1.8]
